Rubisco shunt in Carica papaya

Organism: Carica papaya. PlantSEED functional roles with their genes and reactions; genes were assigned by protein similarity to curated Arabidopsis enzymes.

Pyruvate kinase (EC 2.7.1.40)
  genes: evm.model.supercontig_6.420, evm.model.supercontig_3.18, evm.model.supercontig_128.60, evm.model.supercontig_5.103, evm.model.supercontig_106.27, evm.model.supercontig_3499.1, evm.model.supercontig_119.25, evm.model.supercontig_51.89, evm.model.supercontig_887.2
  ATP + Pyruvate <=> ADP + Phosphoenolpyruvate + H+
Enolase (EC 4.2.1.11)
  genes: evm.model.supercontig_112.86, evm.model.supercontig_112.84, evm.model.supercontig_5.86, evm.model.supercontig_3.274, evm.model.supercontig_13.89
  2-Phospho-D-glycerate <=> H2O + Phosphoenolpyruvate
Protein CP12, regulation of Calvin cycle via association/dissociation of PRK/CP12/GAPDH complex
  genes: evm.model.supercontig_36.109, evm.model.supercontig_18.44
  NADP + Phosphate + Glyceraldehyde3-phosphate <=> NADPH + H+ + 1,3-Bisphospho-D-glycerate
  ATP + D-Ribulose5-phosphate <=> ADP + H+ + D-Ribulose 1,5-bisphosphate
2,3-bisphosphoglycerate-dependent phosphoglycerate mutase (EC 5.4.2.11)
  genes: evm.model.supercontig_66.85
  2-Phospho-D-glycerate <=> 3-Phosphoglycerate
2,3-bisphosphoglycerate-independent phosphoglycerate mutase (EC 5.4.2.12)
  genes: evm.model.supercontig_652.3, evm.model.supercontig_9.169
  2-Phospho-D-glycerate <=> 3-Phosphoglycerate
Ribulose bisphosphate carboxylase large chain (EC 4.1.1.39)
  genes: evm.model.supercontig_11.172, evm.model.supercontig_63.21, evm.model.supercontig_11.171
  O2 + D-Ribulose 1,5-bisphosphate => 2 H+ + 3-Phosphoglycerate + 2-Phosphoglycolate
  H2O + CO2 + D-Ribulose 1,5-bisphosphate <=> 2 H+ + 2 3-Phosphoglycerate
Ribulose bisphosphate carboxylase small chain (EC 4.1.1.39)
  genes: evm.model.supercontig_1.38, evm.model.supercontig_282.14, evm.model.supercontig_1021.2, evm.model.supercontig_1.37
  O2 + D-Ribulose 1,5-bisphosphate => 2 H+ + 3-Phosphoglycerate + 2-Phosphoglycolate
  H2O + CO2 + D-Ribulose 1,5-bisphosphate <=> 2 H+ + 2 3-Phosphoglycerate
Transketolase (EC 2.2.1.1)
  genes: evm.model.supercontig_3.290, evm.model.supercontig_18.104
  Glyceraldehyde3-phosphate + beta-D-Fructose 6-phosphate <=> D-Xylulose5-phosphate + D-Erythrose4-phosphate
  Glyceraldehyde3-phosphate + Sedoheptulose7-phosphate <=> ribose-5-phosphate + D-Xylulose5-phosphate
Ribose 5-phosphate isomerase A (EC 5.3.1.6)
  genes: evm.model.supercontig_65.113, evm.model.supercontig_117.78
  ribose-5-phosphate <=> D-Ribulose5-phosphate
Phosphoribulokinase (EC 2.7.1.19)
  genes: evm.model.supercontig_147.1
  ATP + D-Ribulose5-phosphate <=> ADP + H+ + D-Ribulose 1,5-bisphosphate
Transaldolase (EC 2.2.1.2)
  genes: evm.model.supercontig_29.127, evm.model.supercontig_2215.1, evm.model.supercontig_38.67
  Glyceraldehyde3-phosphate + Sedoheptulose7-phosphate <=> D-Erythrose4-phosphate + beta-D-Fructose 6-phosphate
Ribulose-phosphate 3-epimerase (EC 5.1.3.1)
  genes: evm.model.supercontig_171.31, evm.model.supercontig_111.26
  D-Ribulose5-phosphate <=> D-Xylulose5-phosphate

Class: Central Carbon

MetaCyc pathways covered: Rubisco shunt